Receptor: SSTR2
Organism: Callithrix jacchus

Ligands in cell-cell communication lists:
1. CORT: listed by ConnectomeDB2025; inferred from the human pair; PMID 9125122, 9650799
2. SST: listed by ConnectomeDB2025; inferred from the human pair; PMID 1346068, 7988476, 8702767, 9652348